Phospholipid metabolism in Micromonospora nigra

Class: Lipid metabolism. Proteins placed by automatic annotation (unreviewed entries).

Member: phosphate acyltransferase (EC 2.3.1.274). Genes: plsX (GA0070616_4002, A0A1C6SKL8)
  a fatty acyl-[ACP] + phosphate = an acyl phosphate + holo-[ACP] [RHEA:42292]
Other members. Genes: GA0070616_4125 (A0A1C6SN58), GA0070616_5512 (A0A1C6T471)
